RNA processing > RNA homeostasis > mRNA deadenylation-dependent decay > exoribonuclease (SOV)
Zea mays, MapMan bin assignment (MapMan store resource 537)

Identifier: 16.4.3.7
Parent bin: RNA processing > RNA homeostasis > mRNA deadenylation-dependent decay

Genes assigned to this bin (1):
- LOC103654245 (DIS3-like exonuclease 2)
